Glycolysis in Aureobasidium namibiae CBS 147.97

Class: Carbohydrate degradation. Proteins placed by automatic annotation (unreviewed entries).

Sub-pathway: D-glyceraldehyde 3-phosphate and glycerone phosphate from D-glucose
Step 1 of 4: hexokinase (EC 2.7.1.1); glucokinase (EC 2.7.1.2). Genes: M436DRAFT_60795 (A0A074WZU8)
  D-glucose + ATP = D-glucose 6-phosphate + ADP + H(+) [RHEA:17825]
  a D-hexose + ATP = a D-hexose 6-phosphate + ADP + H(+) [RHEA:22740]
  D-fructose + ATP = D-fructose 6-phosphate + ADP + H(+) [RHEA:16125]
Step 1 of 4: hexokinase (EC 2.7.1.1). Genes: M436DRAFT_49418 (A0A074XBF1)
  a D-hexose + ATP = a D-hexose 6-phosphate + ADP + H(+) [RHEA:22740]
  D-fructose + ATP = D-fructose 6-phosphate + ADP + H(+) [RHEA:16125]
Step 2 of 4: glucose-6-phosphate isomerase (EC 5.3.1.9). Genes: pgi (M436DRAFT_51378, A0A074WDP0)
  alpha-D-glucose 6-phosphate = beta-D-fructose 6-phosphate [RHEA:11816]
Step 3 of 4: 6-phosphofructokinase (EC 2.7.1.11). Genes: M436DRAFT_61968 (A0A074WVK4)
  beta-D-fructose 6-phosphate + ATP = beta-D-fructose 1,6-bisphosphate + ADP + H(+) [RHEA:16109]
Step 4 of 4: fructose-bisphosphate aldolase (EC 4.1.2.13). Genes: M436DRAFT_45006 (A0A074WQ42), M436DRAFT_50792 (A0A074XAE9)
  beta-D-fructose 1,6-bisphosphate = D-glyceraldehyde 3-phosphate + dihydroxyacetone phosphate [RHEA:14729]

Sub-pathway: D-glyceraldehyde 3-phosphate from glycerone phosphate
Step 1 of 1: triose-phosphate isomerase (EC 5.3.1.1). Genes: M436DRAFT_72118 (A0A074WKV5), M436DRAFT_41217 (A0A074WUP2)
  D-glyceraldehyde 3-phosphate = dihydroxyacetone phosphate [RHEA:18585]

Sub-pathway: pyruvate from D-glyceraldehyde 3-phosphate
Step 1 of 5: glyceraldehyde-3-phosphate dehydrogenase (phosphorylating) (EC 1.2.1.12); glyceraldehyde-3-phosphate dehydrogenase (NAD(P)(+)) (phosphorylating) (EC 1.2.1.59). Genes: M436DRAFT_78519 (A0A074XQ93)
  D-glyceraldehyde 3-phosphate + phosphate + NAD(+) = (2R)-3-phospho-glyceroyl phosphate + NADH + H(+) [RHEA:10300]
Step 3 of 5: phosphoglycerate mutase (2,3-diphosphoglycerate-dependent) (EC 5.4.2.11); phosphoglycerate mutase (2,3-diphosphoglycerate-independent) (EC 5.4.2.12). Genes: M436DRAFT_55856 (A0A074X491)
  (2R)-2-phosphoglycerate = (2R)-3-phosphoglycerate [RHEA:15901]
Step 4 of 5: phosphopyruvate hydratase (EC 4.2.1.11). Genes: M436DRAFT_74381 (A0A074WE73)
  (2R)-2-phosphoglycerate = phosphoenolpyruvate + H2O [RHEA:10164]
Step 5 of 5: pyruvate kinase (EC 2.7.1.40). Genes: M436DRAFT_84367 (A0A074X841)
  pyruvate + ATP = phosphoenolpyruvate + ADP + H(+) [RHEA:18157]

Not placed at a step:
Other members. Genes: M436DRAFT_67383 (A0A074W8W0), M436DRAFT_45369 (A0A074XH45)
